Organism: Rattus norvegicus (translated from human by orthology)
Evidence: text mining, prediction, high-throughput screens or automatic expansion of pathway diagrams; not curated as such by hand

Text-mined or predicted regulation:
Transcription factors without a cited paper, each regulates transcription of [this gene product]: A0A0G2K7Q3 [HOCOMOCO, ReMap, DoRothEA confidence C]; A0A8I5ZMQ8, E2f4, Egr1, Ets1, Fos, Foxa1, Hnf4a, Mitf, Tfap2c, Tp53 [PAZAR, DoRothEA confidence D]; Atf4, Cebpd, Hbp1, Mxi1 [ReMap, DoRothEA confidence D]; Nfkb1 [ENCODE-proximal]

Target: Nde1
Identifier: Q9ES39
Protein name: Nuclear distribution protein nudE homolog 1